ATP-dependent chromatin remodeling - Nicotiana attenuata (coyote tobacco)
KEGG pathway nau03082
Organism: Nicotiana attenuata (coyote tobacco) (Eukaryotes > Plants > Eudicots > Nightshade family)
Derived from the reference map by orthology, which does not show that the pathway is active here.
Class: Genetic Information Processing > Chromosome

[Genes]
  109219622: probable chromatin-remodeling complex ATPase chain isoform X1 [K11654; EC 5.6.2.-]
  109216254: ISWI chromatin-remodeling complex ATPase CHR11-like [K11654; EC 5.6.2.-]
  109244681: ISWI chromatin-remodeling complex ATPase CHR11 [K11654; EC 5.6.2.-]
  109236574: DNA polymerase epsilon subunit 3-like [K02326; EC 2.7.7.7]
  109216479: DNA polymerase epsilon subunit 3-like [K02326; EC 2.7.7.7]
  109206693: WD-40 repeat-containing protein MSI2-like [K10752]
  109228481: WD-40 repeat-containing protein MSI4-like [K10752]
  109214886: WD-40 repeat-containing protein MSI4-like [K10752]
  109243353: WD-40 repeat-containing protein MSI1 [K10752]
  109240675: CHD3-type chromatin-remodeling factor PICKLE-like [K11643; EC 5.6.2.-]
  109227267: CHD3-type chromatin-remodeling factor PICKLE-like [K11643; EC 5.6.2.-]
  109236395: helicase protein MOM1 isoform X1 [K11643; EC 5.6.2.-]
  109239421: histone deacetylase 19 [K06067; EC 3.5.1.98]
  109223680: histone deacetylase 6-like [K06067; EC 3.5.1.98]
  109223681: histone deacetylase 6-like [K06067; EC 3.5.1.98]
  109226988: histone deacetylase 6 [K06067; EC 3.5.1.98]
  109218599: histone deacetylase 9 [K06067; EC 3.5.1.98]
  109211722: ATP-dependent helicase BRM [K11647; EC 5.6.2.-]
  109232188: chromatin structure-remodeling complex protein BSH [K11648]
  109224766: SWI/SNF complex subunit SWI3B-like [K11649]
  109212395: SWI/SNF complex subunit SWI3C [K11649]
  109205867: SWI/SNF complex subunit SWI3A isoform X1 [K11649]
  109227390: SWI/SNF complex subunit SWI3D [K11649]
  109223610: SWI/SNF complex component SNF12 homolog [K11650]
  109215325: SWI/SNF complex component SNF12 homolog [K11650]
  109206456: actin-related protein 4 [K11340]
  109224799: uncharacterized protein LOC109224799 [K22184]
  109229009: uncharacterized protein LOC109229009 [K22184]
  109234525: uncharacterized protein LOC109234525 [K22184]
  109230051: bromodomain-containing protein DDB_G0270170-like [K22184]
  109218966: DNA helicase INO80 isoform X1 [K11665; EC 5.6.2.-]
  109208928: chromatin-remodeling complex subunit ies6 [K11667]
  109214196: uncharacterized protein LOC109214196 [K11671]
  109236367: ubiquitin carboxyl-terminal hydrolase 2 [K05610; EC 3.4.19.12]
  109234053: ruvB-like protein 1 [K04499; EC 5.6.2.4]
  109230595: ruvB-like 2 [K11338; EC 5.6.2.3]
  109217800: actin-related protein 5 isoform X1 [K11672]
  109232354: actin-related protein 9 isoform X1 [K11673]
  109211749: protein PHOTOPERIOD-INDEPENDENT EARLY FLOWERING 1 [K11661; EC 5.6.2.-]
  109218202: SWR1-complex protein 4 [K11324]
  109213377: transcription initiation factor TFIID subunit 14b-like [K11341]
  109223497: transcription initiation factor TFIID subunit 14b-like isoform X1 [K11341]
  109207967: SWR1 complex subunit 2 [K11664]
  109241855: probable histone H2A variant 1 [K11251]
  109214957: histone H2AX-like [K11251]
  109212327: histone H2AX-like [K11251]
  109232105: histone H2AX-like [K11251]
  109229524: histone H2A-like [K11251]
  109213486: histone H2A [K11251]
  109211425: probable histone H2A variant 1 [K11251]
  109214747: probable histone H2A variant 3 [K11251]
  109219078: histone H2A.1 [K11251]
  109212651: probable histone H2AXb [K11251]
  109240796: histone H2A [K11251]
  109241063: histone H2A-like [K11251]
  109226800: histone H2A.6 [K11251]
  109232247: histone H2A.6-like [K11251]
  109220817: probable histone H2A.1 [K11251]
  109220720: SWR1 complex subunit 6 [K11663]
  109233503: transformation/transcription domain-associated protein-like isoform X1 [K08874]
  109209631: protein MRG1 isoform X1 [K11339]
  109213780: protein MRG1-like [K11339]
  109237563: enhancer of polycomb-like protein 1 [K11322]
  109213004: uncharacterized protein LOC109213004 isoform X1 [K11322]
  109214790: chromatin modification-related protein MEAF6 [K11344]
  109239674: chromatin modification-related protein eaf6-like [K11344]
